# Lysine degradation - Shinella sp. HZN7
KEGG pathway shz00310
Organism: Shinella sp. HZN7 (Prokaryotes > Bacteria > Alphaproteobacteria > Shinella)
Projected from a reference pathway through KEGG orthologs, so not all of it need apply to this organism.
Class: Metabolism > Amino acid metabolism

## Reactions
* 5-Oxopentanoate <=> Glutarate. 5-Oxopentanoate + NAD+ + H2O <=> Glutarate + NADH + H+ (R02401, EC 1.2.1.20). Catalysed by succinate-semialdehyde dehydrogenase / glutarate-semialdehyde dehydrogenase: shn_02705, gabD (shn_10725), shn_17490, gabD (shn_20010), gabD (shn_22575), gabD (shn_24475), gabD (shn_28785), shn_32550.
* (S)-2-Hydroxyglutarate => 2-Oxoglutarate. (S)-2-Hydroxyglutarate + Quinone <=> 2-Oxoglutarate + Hydroquinone (R12217, EC 1.1.5.13). Catalysed by (S)-2-hydroxyglutarate dehydrogenase: shn_26255.
* Glutarate => Glutaryl-CoA. Glutarate + Succinyl-CoA <=> Glutaryl-CoA + Succinate (R13035, EC 2.8.3.-). Catalysed by glutaryl-CoA transferase: shn_11905.
* Glutaryl-CoA => Crotonoyl-CoA. Glutaryl-CoA + Electron-transferring flavoprotein <=> Crotonoyl-CoA + Reduced electron-transferring flavoprotein + CO2 (R02488, EC 1.3.8.6). Catalysed by glutaryl-CoA dehydrogenase: shn_05760.
* Crotonoyl-CoA => (S)-3-Hydroxybutanoyl-CoA. (S)-3-Hydroxybutanoyl-CoA <=> Crotonoyl-CoA + H2O (R03026, EC 4.2.1.17). Catalysed by enoyl-CoA hydratase: shn_22395; 3-hydroxyacyl-CoA dehydrogenase / enoyl-CoA hydratase / 3-hydroxybutyryl-CoA epimerase: shn_00690.
* (S)-3-Hydroxybutanoyl-CoA <=> Acetoacetyl-CoA. (S)-3-Hydroxybutanoyl-CoA + NAD+ <=> Acetoacetyl-CoA + NADH + H+ (R01975, EC 1.1.1.35). Catalysed by 3-hydroxyacyl-CoA dehydrogenase / enoyl-CoA hydratase / 3-hydroxybutyryl-CoA epimerase: shn_00690.
* Acetoacetyl-CoA => Acetyl-CoA. 2 Acetyl-CoA <=> CoA + Acetoacetyl-CoA (R00238, EC 2.3.1.9). Catalysed by acetyl-CoA C-acetyltransferase: shn_00695, shn_04140, shn_19355, shn_20360, shn_32710.
* D-Lysine <=> 6-Amino-2-oxohexanoate (R13034). Catalysed by D-lysine oxidase: shn_03235, shn_19225.
* Delta1-Piperideine-2-carboxylate => L-Pipecolate. L-Pipecolate + NADP+ <=> Delta1-Piperideine-2-carboxylate + NADPH + H+ (R02203, EC 1.5.1.21). Catalysed by delta1-piperideine-2-carboxylate reductase: shn_20835.
* L-Pipecolate => (S)-2,3,4,5-Tetrahydropyridine-2-carboxylate. (S)-2,3,4,5-Tetrahydropyridine-2-carboxylate <=> L-Pipecolate (R08414). Catalysed by L-pipecolate oxidase: shn_19170.
* L-2-Aminoadipate 6-semialdehyde <=> L-2-Aminoadipate (R13037). Catalysed by L-aminoadipate-semialdehyde dehydrogenase: shn_19190.
* 2-Oxoadipate => (R)-2-Hydroxyglutarate. 2-Oxoadipate + Oxygen <=> (R)-2-Hydroxyglutarate + CO2 (R13011, EC 1.13.11.93). Catalysed by 2-oxoadipate dioxygenase/decarboxylase: shn_19180.
* [Dihydrolipoyllysine-residue succinyltransferase] S-glutaryldihydrolipoyllysine => Glutaryl-CoA. Glutaryl-CoA + Enzyme N6-(dihydrolipoyl)lysine <=> CoA + [Dihydrolipoyllysine-residue succinyltransferase] S-glutaryldihydrolipoyllysine (R02571, EC 2.3.1.61). Catalysed by 2-oxoglutarate dehydrogenase E2 component (dihydrolipoamide succinyltransferase): shn_18620, shn_22405.
* Enzyme N6-(dihydrolipoyl)lysine => Enzyme N6-(lipoyl)lysine. Enzyme N6-(dihydrolipoyl)lysine + NAD+ <=> Enzyme N6-(lipoyl)lysine + NADH + H+ (R07618, EC 1.8.1.4). Catalysed by dihydrolipoyl dehydrogenase: shn_09735, shn_18595, shn_22410, shn_32685.
* 5-Aminopentanal => 5-Aminopentanoate. 5-Aminopentanal + NAD+ + H2O <=> 5-Aminopentanoate + NADH + H+ (R12215, EC 1.2.1.19). Catalysed by aminobutyraldehyde dehydrogenase: shn_12175.
* L-Lysine <=> (3S)-3,6-Diaminohexanoate (R00461, EC 5.4.3.2). Catalysed by lysine 2,3-aminomutase: shn_20820.
* D-Lysine <=> 6-Amino-2-oxohexanoate. D-Lysine + 2-Oxo acid <=> 6-Amino-2-oxohexanoate + D-Amino acid (R02851, EC 2.6.1.21). Catalysed by D-alanine transaminase: shn_09670, shn_23010.
* 4-Trimethylammoniobutanal => 4-Trimethylammoniobutanoate. 4-Trimethylammoniobutanal + NAD+ + H2O <=> 4-Trimethylammoniobutanoate + NADH + H+ (R03283, EC 1.2.1.3). Catalysed by aldehyde dehydrogenase (NAD+): shn_17265.

## Compounds on the reference map, across all species
Acetyl-CoA; 2-Oxoglutarate; Glycine; Succinate; L-Lysine; Thiamin diphosphate; Butanoyl-CoA; Acetoacetate; 2-Oxoadipate; Acetoacetyl-CoA; L-Pipecolate; 5-Aminopentanoate; N6-(L-1,3-Dicarboxypropyl)-L-lysine; (S)-2,3,4,5-Tetrahydropyridine-2-carboxylate; Carnitine; Glutarate; Glutaryl-CoA; D-Lysine; Crotonoyl-CoA; L-2-Aminoadipate; 5-Aminopentanamide; (R)-2-Hydroxyglutarate; (3S)-3,6-Diaminohexanoate; (S)-3-Hydroxybutanoyl-CoA; 4-Trimethylammoniobutanal; 4-Trimethylammoniobutanoate; (3S,5S)-3,5-Diaminohexanoate; Procollagen 5-hydroxy-L-lysine; (3S)-3-Hydroxy-N6,N6,N6-trimethyl-L-lysine; Cadaverine; Protein lysine; N6-Acetyl-L-lysine; 5-Acetamidopentanoate; (S)-2-Hydroxyglutarate; 6-Amino-2-oxohexanoate; 5-Oxopentanoate; 5-Phosphooxy-L-lysine; (S)-5-Amino-3-oxohexanoic acid; N6,N6,N6-Trimethyl-L-lysine; D-Lysopine; L-2-Aminoadipate 6-semialdehyde; Delta1-Piperideine-2-carboxylate; 5-(D-Galactosyloxy)-L-lysine-procollagen; (2R,5S)-2,5-Diaminohexanoate; L-3-Aminobutyryl-CoA; Protein N6-methyl-L-lysine; Protein N6,N6-dimethyl-L-lysine; Protein N6,N6,N6-trimethyl-L-lysine; 6-Acetamido-2-oxohexanoate; 2-Amino-5-oxohexanoate; [Dihydrolipoyllysine-residue succinyltransferase] S-glutaryldihydrolipoyllysine; 5-Aminopentanal; Enzyme N6-(lipoyl)lysine; Enzyme N6-(dihydrolipoyl)lysine; L-Hydroxylysine; 4-Carboxy-1-hydroxybutyryl-ThPP

## Related pathways
* Citrate cycle (TCA cycle); Lysine biosynthesis; Biotin metabolism
